Organism: Sphingobium herbicidovorans NBRC 16415. Proteins placed by automatic annotation (unreviewed entries).

Member: glucose-1-phosphate adenylyltransferase (EC 2.7.7.27). Genes: glgC (BV98_000944, A0A086PCR7)
  alpha-D-glucose 1-phosphate + ATP + H(+) = ADP-alpha-D-glucose + diphosphate [RHEA:12120]
Member: starch synthase (EC 2.4.1.21). Genes: glgA (BV98_000943, A0A086PCR6)
  [(1->4)-alpha-D-glucosyl](n) + ADP-alpha-D-glucose = [(1->4)-alpha-D-glucosyl](n+1) + ADP + H(+) [RHEA:18189]
Other members. Genes: glgB (BV98_000945, A0A086PCR8)

Pathway: glycogen biosynthesis (glycan biosynthesis) in Sphingobium herbicidovorans NBRC 16415.
